# Histidine metabolism - Otariodibacter oris
KEGG pathway ooi00340
Organism: Otariodibacter oris (Prokaryotes > Bacteria > other Gammaproteobacteria > Otariodibacter)
Derived from the reference map by orthology, which does not show that the pathway is active here.
Class: Metabolism > Amino acid metabolism

## Histidine biosynthesis, PRPP => histidine (module M00026, complete in this genome)
Step 1: 5-Phospho-alpha-D-ribose 1-diphosphate <=> 1-(5-Phospho-D-ribosyl)-ATP. 1-(5-Phospho-D-ribosyl)-ATP + Diphosphate <=> ATP + 5-Phospho-alpha-D-ribose 1-diphosphate (R01071, EC 2.4.2.17). Catalysed by ATP phosphoribosyltransferase: A6A10_02180.
Step 2: 1-(5-Phospho-D-ribosyl)-ATP => Phosphoribosyl-AMP. 1-(5-Phospho-D-ribosyl)-ATP + H2O <=> Phosphoribosyl-AMP + Diphosphate (R04035, EC 3.6.1.31). Catalysed by phosphoribosyl-AMP cyclohydrolase / phosphoribosyl-ATP pyrophosphohydrolase: A6A10_02145.
Step 3: Phosphoribosyl-AMP => 5-(5-Phospho-D-ribosylaminoformimino)-1-(5-phosphoribosyl)-imidazole-4-carboxamide. Phosphoribosyl-AMP + H2O <=> 5-(5-Phospho-D-ribosylaminoformimino)-1-(5-phosphoribosyl)-imidazole-4-carboxamide (R04037, EC 3.5.4.19). Catalysed by phosphoribosyl-AMP cyclohydrolase / phosphoribosyl-ATP pyrophosphohydrolase: A6A10_02145.
Step 4: 5-(5-Phospho-D-ribosylaminoformimino)-1-(5-phosphoribosyl)-imidazole-4-carboxamide <=> N-(5'-Phospho-D-1'-ribulosylformimino)-5-amino-1-(5''-phospho-D-ribosyl)-4-imidazolecarboxamide (R04640, EC 5.3.1.16). Catalysed by phosphoribosylformimino-5-aminoimidazole carboxamide ribotide isomerase: A6A10_02155.
Step 5: N-(5'-Phospho-D-1'-ribulosylformimino)-5-amino-1-(5''-phospho-D-ribosyl)-4-imidazolecarboxamide => D-erythro-1-(Imidazol-4-yl)glycerol 3-phosphate. N-(5'-Phospho-D-1'-ribulosylformimino)-5-amino-1-(5''-phospho-D-ribosyl)-4-imidazolecarboxamide + L-Glutamine <=> D-erythro-1-(Imidazol-4-yl)glycerol 3-phosphate + 1-(5'-Phosphoribosyl)-5-amino-4-imidazolecarboxamide + L-Glutamate (R04558, EC 4.3.2.10). Catalysed by imidazole glycerol-phosphate synthase subunit HisF: A6A10_02150; imidazole glycerol-phosphate synthase subunit HisH: A6A10_02160.
Step 6: D-erythro-1-(Imidazol-4-yl)glycerol 3-phosphate => 3-(Imidazol-4-yl)-2-oxopropyl phosphate. D-erythro-1-(Imidazol-4-yl)glycerol 3-phosphate <=> 3-(Imidazol-4-yl)-2-oxopropyl phosphate + H2O (R03457, EC 4.2.1.19). Catalysed by imidazoleglycerol-phosphate dehydratase / histidinol-phosphatase: A6A10_02165.
Step 7: 3-(Imidazol-4-yl)-2-oxopropyl phosphate <=> L-Histidinol phosphate. L-Histidinol phosphate + 2-Oxoglutarate <=> 3-(Imidazol-4-yl)-2-oxopropyl phosphate + L-Glutamate (R03243, EC 2.6.1.9). Catalysed by histidinol-phosphate aminotransferase: A6A10_05810, A6A10_02170.
Step 8: L-Histidinol phosphate => L-Histidinol. L-Histidinol phosphate + H2O <=> L-Histidinol + Orthophosphate (R03013, EC 3.1.3.15). Catalysed by imidazoleglycerol-phosphate dehydratase / histidinol-phosphatase: A6A10_02165.
Step 9: L-Histidinol => L-Histidinal. L-Histidinol + NAD+ <=> L-Histidinal + NADH + H+ (R03012, EC 1.1.1.23). Catalysed by histidinol dehydrogenase: A6A10_02175.
Step 10: L-Histidinal => L-Histidine. L-Histidinal + H2O + NAD+ <=> L-Histidine + NADH + H+ (R01163, EC 1.1.1.23). Catalysed by histidinol dehydrogenase: A6A10_02175.

## Modules complete in this genome
* Histidine biosynthesis, PRPP => histidine (M00026)
